Organism: Colwellia chukchiensis. Proteins placed by automatic annotation (unreviewed entries).

Sub-pathway: prephenate from chorismate
Step 1 of 1: chorismate mutase (EC 5.4.99.5); prephenate dehydratase (EC 4.2.1.51). Genes: SAMN05216262_101553 (A0A1H7HN82)
  chorismate = prephenate [RHEA:13897]
  prephenate + H(+) = 3-phenylpyruvate + CO2 + H2O [RHEA:21648]

Not placed at a step:
Other members. Genes: SAMN05216262_101563 (A0A1H7HPK3)

Pathway: prephenate biosynthesis (metabolic intermediate biosynthesis) in Colwellia chukchiensis.
